TRIUR3_10045 targets (part 3 of 4)
Triticum urartu, PlantRegMap

Method: promoter scan with the factor's binding motif, no further support

Genes with the motif in their promoter, continued:
TRIUR3_09400, EPlTURG00000000089, TRIUR3_02467, TRIUR3_23480, TRIUR3_13451, TRIUR3_24358, TRIUR3_03927, TRIUR3_18230, TRIUR3_29121, TRIUR3_03320, TRIUR3_19435, TRIUR3_14703, TRIUR3_10608, TRIUR3_32075, TRIUR3_33707, TRIUR3_34852, TRIUR3_12595, EPlTURG00000002155, TRIUR3_20866, TRIUR3_27960, TRIUR3_10905, TRIUR3_23327, TRIUR3_01630, TRIUR3_04101, TRIUR3_12925,
TRIUR3_32209, TRIUR3_22175, TRIUR3_27822, TRIUR3_19631, TRIUR3_11637, TRIUR3_24150, EPlTURG00000001592, TRIUR3_12975, TRIUR3_31492, TRIUR3_34156, TRIUR3_20720, TRIUR3_26147, TRIUR3_28706, TRIUR3_19206, TRIUR3_06749, TRIUR3_04287, TRIUR3_11807, TRIUR3_06016, TRIUR3_10001, TRIUR3_35041, TRIUR3_34037, EPlTURG00000000546, TRIUR3_18315, TRIUR3_15147, TRIUR3_30009,
TRIUR3_28065, EPlTURG00000000671, TRIUR3_21318, TRIUR3_30008, TRIUR3_25213, TRIUR3_04646, TRIUR3_12639, TRIUR3_03431, TRIUR3_07066, TRIUR3_03209, TRIUR3_26007, TRIUR3_26593, TRIUR3_26522, EPlTURG00000000032, TRIUR3_22279, TRIUR3_23607, TRIUR3_15669, TRIUR3_04082, TRIUR3_00434, TRIUR3_01383, TRIUR3_13324, TRIUR3_02890, TRIUR3_05397, TRIUR3_29492, TRIUR3_13619,
TRIUR3_13592, TRIUR3_12807, TRIUR3_00390, TRIUR3_23781, TRIUR3_14540, TRIUR3_21222, TRIUR3_30847, TRIUR3_10451, TRIUR3_18265, TRIUR3_12132, TRIUR3_25445, TRIUR3_08923, TRIUR3_15236, TRIUR3_10630, TRIUR3_28892, TRIUR3_28992, TRIUR3_22320, TRIUR3_02603, TRIUR3_15756, TRIUR3_14184, TRIUR3_15645, TRIUR3_11564, TRIUR3_09438, TRIUR3_25482, TRIUR3_08803,
TRIUR3_15277, TRIUR3_28068, TRIUR3_31187, TRIUR3_08457, TRIUR3_31032, TRIUR3_31771, TRIUR3_00675, TRIUR3_19172, TRIUR3_08984, TRIUR3_14180, TRIUR3_29580, TRIUR3_11227, TRIUR3_33670, TRIUR3_21714, TRIUR3_30709, TRIUR3_16963, TRIUR3_15415, TRIUR3_23611, TRIUR3_08075, TRIUR3_28443, TRIUR3_30135, TRIUR3_31867, TRIUR3_24578, TRIUR3_29354, TRIUR3_32916,
TRIUR3_18527, TRIUR3_12274, TRIUR3_14833, TRIUR3_34614, TRIUR3_26426, TRIUR3_16737, TRIUR3_24549, TRIUR3_15137, TRIUR3_03356, TRIUR3_01032, TRIUR3_20372, TRIUR3_31279, TRIUR3_10454, TRIUR3_14768, TRIUR3_34463, TRIUR3_32494, TRIUR3_26119, TRIUR3_10447, TRIUR3_30774, TRIUR3_01220, TRIUR3_01300, TRIUR3_09760, TRIUR3_34130, TRIUR3_23665, TRIUR3_33206,
TRIUR3_32216, TRIUR3_10194, TRIUR3_20248, TRIUR3_21691, TRIUR3_29066, TRIUR3_31702, TRIUR3_33507, TRIUR3_29543, TRIUR3_22998, TRIUR3_32356, TRIUR3_07943, TRIUR3_34292, TRIUR3_26968, TRIUR3_06127, TRIUR3_22748, TRIUR3_16646, TRIUR3_10744, TRIUR3_08632, TRIUR3_30906, TRIUR3_19445, TRIUR3_33187, TRIUR3_04127, TRIUR3_33071, TRIUR3_04100, TRIUR3_01273,
TRIUR3_29800, TRIUR3_07135, TRIUR3_31709, TRIUR3_19315, TRIUR3_03215, TRIUR3_15598, TRIUR3_00213, TRIUR3_06047, TRIUR3_20937, TRIUR3_07678, TRIUR3_21204, TRIUR3_04485, TRIUR3_14675, TRIUR3_16001, TRIUR3_09139, TRIUR3_16231, TRIUR3_13187, TRIUR3_16523, TRIUR3_27766, TRIUR3_11309, TRIUR3_05522, TRIUR3_05184, TRIUR3_24454, TRIUR3_06619, TRIUR3_07024,
TRIUR3_05537, TRIUR3_19937, TRIUR3_23879, TRIUR3_00977, TRIUR3_05383, TRIUR3_29291, TRIUR3_11234, TRIUR3_08809, TRIUR3_31998, TRIUR3_24291, EPlTURG00000000591, TRIUR3_20253, TRIUR3_13750, TRIUR3_26098, TRIUR3_20145, TRIUR3_06454, TRIUR3_14923, TRIUR3_16959, TRIUR3_17620, TRIUR3_16786, TRIUR3_23900, TRIUR3_04215, TRIUR3_11022, TRIUR3_09612, TRIUR3_21373,
TRIUR3_24010, TRIUR3_19586, TRIUR3_25804, TRIUR3_05541, TRIUR3_22774, TRIUR3_32532, TRIUR3_10964, TRIUR3_31872, TRIUR3_06282, TRIUR3_12035, TRIUR3_15379, TRIUR3_17875, TRIUR3_24861, TRIUR3_22290, TRIUR3_17763, TRIUR3_16402, TRIUR3_32479, TRIUR3_12669, TRIUR3_17007, TRIUR3_18965, TRIUR3_00932, TRIUR3_18343, TRIUR3_21275, TRIUR3_09426, TRIUR3_34782,
TRIUR3_13786, TRIUR3_25854, TRIUR3_19252, TRIUR3_07642, TRIUR3_32368, TRIUR3_17146, TRIUR3_09862, TRIUR3_30935, TRIUR3_26418, TRIUR3_22093, TRIUR3_02118, TRIUR3_29868, TRIUR3_33073, TRIUR3_15406, TRIUR3_20230, TRIUR3_30460, TRIUR3_06136, TRIUR3_04008, TRIUR3_12441, TRIUR3_22446, TRIUR3_28961, TRIUR3_35115, TRIUR3_16812, TRIUR3_08751, TRIUR3_05499,
TRIUR3_03137, TRIUR3_18773, TRIUR3_07328, TRIUR3_22353, TRIUR3_29268, TRIUR3_04721, TRIUR3_26699, TRIUR3_24573, TRIUR3_07700, EPlTURG00000002405, TRIUR3_03729, TRIUR3_13890, TRIUR3_21591, TRIUR3_32766, TRIUR3_17742, TRIUR3_17723, TRIUR3_27797, TRIUR3_29982, TRIUR3_05338, TRIUR3_26203, TRIUR3_12903, TRIUR3_34366, TRIUR3_27397, TRIUR3_04134, TRIUR3_10957,
TRIUR3_30140, TRIUR3_07503, TRIUR3_14218, TRIUR3_24697, TRIUR3_16863, TRIUR3_34906, TRIUR3_08317, TRIUR3_22812, TRIUR3_07576, TRIUR3_11707, TRIUR3_24736, TRIUR3_22652, TRIUR3_31162, TRIUR3_05964, TRIUR3_26524, TRIUR3_25204, TRIUR3_17657, TRIUR3_20105, TRIUR3_15272, TRIUR3_12123, TRIUR3_20777, TRIUR3_06394, TRIUR3_31620, TRIUR3_25714, TRIUR3_00365,
TRIUR3_06068, TRIUR3_27561, TRIUR3_16692, TRIUR3_27912, TRIUR3_31948, TRIUR3_15761, TRIUR3_20758, TRIUR3_22284, TRIUR3_19371, TRIUR3_09452, TRIUR3_30839, EPlTURG00000002671, TRIUR3_22089, EPlTURG00000002235, TRIUR3_31475, TRIUR3_15767, EPlTURG00000000855, TRIUR3_15444, TRIUR3_15586, TRIUR3_11177, TRIUR3_06536, TRIUR3_10776, TRIUR3_29600, TRIUR3_08019, TRIUR3_23381,
TRIUR3_32423, TRIUR3_19946, TRIUR3_13587, TRIUR3_10007, TRIUR3_02476, TRIUR3_32575, TRIUR3_07749, TRIUR3_26512, TRIUR3_12981, TRIUR3_02393, TRIUR3_20080, TRIUR3_32808, TRIUR3_33635, TRIUR3_13212, TRIUR3_25386, TRIUR3_14720, TRIUR3_32544, TRIUR3_29558, TRIUR3_24980, TRIUR3_04305, TRIUR3_11260, TRIUR3_22633, TRIUR3_12115, TRIUR3_27741, TRIUR3_25685,
TRIUR3_35025, TRIUR3_19080, TRIUR3_22285, TRIUR3_03835, TRIUR3_20861, TRIUR3_24689, TRIUR3_12946, TRIUR3_02772, TRIUR3_15166, TRIUR3_07028, TRIUR3_19705, TRIUR3_01176, TRIUR3_19637, TRIUR3_31781, TRIUR3_22346, TRIUR3_13054, TRIUR3_27242, TRIUR3_08022, TRIUR3_34491, TRIUR3_23205, TRIUR3_34449, TRIUR3_26514, TRIUR3_15677, TRIUR3_14149, TRIUR3_12260,
TRIUR3_23692, TRIUR3_14483, TRIUR3_02952, TRIUR3_10221, TRIUR3_01338, TRIUR3_20020, TRIUR3_12551, TRIUR3_02051, TRIUR3_12192, TRIUR3_00338, TRIUR3_10416, TRIUR3_19726, TRIUR3_05053, TRIUR3_15634, TRIUR3_17984, TRIUR3_15141, TRIUR3_07161, TRIUR3_33322, TRIUR3_29852, TRIUR3_34186, TRIUR3_00509, TRIUR3_03681, TRIUR3_31517, TRIUR3_31335, TRIUR3_00519,
TRIUR3_35135, TRIUR3_33475, TRIUR3_14406, TRIUR3_16212, TRIUR3_28483, TRIUR3_34429, TRIUR3_09454, TRIUR3_25287, TRIUR3_13136, TRIUR3_29072, TRIUR3_31635, TRIUR3_07380, TRIUR3_12956, TRIUR3_10045, TRIUR3_05451, TRIUR3_07577, TRIUR3_26574, TRIUR3_01315, TRIUR3_05351, TRIUR3_19087, TRIUR3_34661, TRIUR3_23598, EPlTURG00000001287, TRIUR3_24662, TRIUR3_01586,
TRIUR3_31860, TRIUR3_14829, TRIUR3_19928, TRIUR3_22126, TRIUR3_33454, EPlTURG00000000172, TRIUR3_01768, TRIUR3_06999, TRIUR3_15743, TRIUR3_00427, TRIUR3_16550, TRIUR3_05131, TRIUR3_34185, TRIUR3_32384, TRIUR3_27566, TRIUR3_14201, TRIUR3_20213, TRIUR3_14981, TRIUR3_34405, TRIUR3_23799, TRIUR3_35101, TRIUR3_29088, TRIUR3_01154, TRIUR3_25026, TRIUR3_18474,
TRIUR3_12292, TRIUR3_35016, TRIUR3_27799, TRIUR3_11262, TRIUR3_11901, TRIUR3_33257, TRIUR3_26876, TRIUR3_31010, TRIUR3_27428, TRIUR3_18249, TRIUR3_27476, TRIUR3_25045, TRIUR3_22201, TRIUR3_03994, TRIUR3_04042, TRIUR3_28059, TRIUR3_20660, TRIUR3_35264, TRIUR3_10977, TRIUR3_07015, TRIUR3_24397, TRIUR3_13102, TRIUR3_32769, TRIUR3_22003, TRIUR3_16302,
TRIUR3_29419, TRIUR3_02970, TRIUR3_13495, TRIUR3_19872, TRIUR3_27057, TRIUR3_30372, TRIUR3_19067, TRIUR3_16388, TRIUR3_11648, TRIUR3_07737, TRIUR3_24029, TRIUR3_25740, TRIUR3_29697, TRIUR3_12984, TRIUR3_24389, TRIUR3_33394, TRIUR3_14644, TRIUR3_00705, TRIUR3_08683, TRIUR3_10593, TRIUR3_20254, TRIUR3_27690, TRIUR3_34013, TRIUR3_18832, TRIUR3_08640,
TRIUR3_22404, TRIUR3_32289, TRIUR3_21626, TRIUR3_16637, TRIUR3_09398, TRIUR3_31286, TRIUR3_21438, TRIUR3_00130, TRIUR3_29583, TRIUR3_09415, TRIUR3_18475, TRIUR3_18085, TRIUR3_28694, TRIUR3_15753, TRIUR3_15599, TRIUR3_11208, TRIUR3_17744, TRIUR3_21933, TRIUR3_11471, TRIUR3_06692, TRIUR3_29519, TRIUR3_24764, TRIUR3_26303, TRIUR3_06367, TRIUR3_22904,
TRIUR3_28474, TRIUR3_00737, TRIUR3_15558, TRIUR3_20643, TRIUR3_14147, TRIUR3_01984, TRIUR3_26285, TRIUR3_34207, TRIUR3_27278, TRIUR3_10300, TRIUR3_06802, TRIUR3_35134, TRIUR3_17338, TRIUR3_20262, TRIUR3_21961, TRIUR3_30514, TRIUR3_08959, TRIUR3_29550, TRIUR3_19363, TRIUR3_03873, TRIUR3_01145, TRIUR3_06450, TRIUR3_29582, TRIUR3_22531, TRIUR3_26424,
TRIUR3_32990, TRIUR3_04910, TRIUR3_24564, EPlTURG00000001939, TRIUR3_05405, TRIUR3_01162, TRIUR3_01564, TRIUR3_02523, TRIUR3_00612, EPlTURG00000001370, TRIUR3_10500, TRIUR3_23836, TRIUR3_03501, TRIUR3_26916, TRIUR3_31960, TRIUR3_26976, TRIUR3_09682, TRIUR3_24208, TRIUR3_24718, TRIUR3_23615, TRIUR3_06035, TRIUR3_31762, TRIUR3_19884, TRIUR3_04822, TRIUR3_12420,
TRIUR3_28348, TRIUR3_07453, TRIUR3_06110, TRIUR3_03669, TRIUR3_02959, TRIUR3_21223, TRIUR3_14462, TRIUR3_30052, TRIUR3_08579, TRIUR3_05596, TRIUR3_25646, TRIUR3_09115, TRIUR3_05742, TRIUR3_31671, TRIUR3_11162, TRIUR3_25149, TRIUR3_19083, TRIUR3_25310, TRIUR3_13668, TRIUR3_01313, TRIUR3_14153, TRIUR3_23067, TRIUR3_26542, TRIUR3_26370, TRIUR3_09009,
TRIUR3_25994, TRIUR3_20270, TRIUR3_33716, TRIUR3_06637, TRIUR3_29545, TRIUR3_13265, TRIUR3_23647, TRIUR3_13782, TRIUR3_10081, TRIUR3_12933, TRIUR3_14005, TRIUR3_18024, TRIUR3_20889, TRIUR3_26266, TRIUR3_18739, TRIUR3_27763, TRIUR3_05949, TRIUR3_29196, TRIUR3_12888, TRIUR3_23417, TRIUR3_00499, TRIUR3_34237, TRIUR3_34193, TRIUR3_15478, TRIUR3_23481,
TRIUR3_02304, TRIUR3_09650, TRIUR3_30198, TRIUR3_26292, TRIUR3_06526, TRIUR3_22251, TRIUR3_17419, TRIUR3_25520, TRIUR3_19641, TRIUR3_21890, TRIUR3_13725, TRIUR3_02325, TRIUR3_16739, TRIUR3_33148, TRIUR3_33892, TRIUR3_22957, TRIUR3_02058, TRIUR3_03563, TRIUR3_02855, TRIUR3_14823, TRIUR3_09552, TRIUR3_14534, TRIUR3_02606, TRIUR3_20743, TRIUR3_32308,
TRIUR3_19807, TRIUR3_04099, EPlTURG00000002649, TRIUR3_22113, TRIUR3_17652, TRIUR3_20073, TRIUR3_28652, TRIUR3_06850, TRIUR3_35064, TRIUR3_15818, TRIUR3_20486, TRIUR3_04442, TRIUR3_12786, TRIUR3_08282, TRIUR3_27760, TRIUR3_06104, TRIUR3_28352, TRIUR3_35091, TRIUR3_24238, TRIUR3_05493, TRIUR3_19607, TRIUR3_18146, TRIUR3_07369, TRIUR3_06695, TRIUR3_18399,
TRIUR3_13589, TRIUR3_21390, TRIUR3_20377, TRIUR3_26917, TRIUR3_02795, TRIUR3_32733, EPlTURG00000000588, TRIUR3_20008, TRIUR3_32341, TRIUR3_21893, TRIUR3_18651, TRIUR3_10379, TRIUR3_20746, TRIUR3_08393, TRIUR3_07156, TRIUR3_29530, TRIUR3_18890, TRIUR3_30986, TRIUR3_09189, TRIUR3_08619, TRIUR3_14990, TRIUR3_21881, TRIUR3_24751, TRIUR3_27318, TRIUR3_27360,
TRIUR3_14171, TRIUR3_18485, TRIUR3_02495, TRIUR3_11882, TRIUR3_16173, TRIUR3_02846, TRIUR3_02511, TRIUR3_10011, TRIUR3_00097, TRIUR3_31706, TRIUR3_28641, TRIUR3_34612, TRIUR3_25234, TRIUR3_12158, TRIUR3_15562, TRIUR3_30409, TRIUR3_09931, TRIUR3_04058, TRIUR3_09578, TRIUR3_11601, TRIUR3_31894, TRIUR3_03269, TRIUR3_20366, TRIUR3_17116, TRIUR3_04728,
TRIUR3_03943, TRIUR3_00483, TRIUR3_28345, TRIUR3_03775, TRIUR3_32660, TRIUR3_34608, TRIUR3_27796, TRIUR3_09117, TRIUR3_27677, TRIUR3_01397, TRIUR3_21480, TRIUR3_05335, TRIUR3_19576, TRIUR3_32141, TRIUR3_32334, TRIUR3_14164, TRIUR3_02706, TRIUR3_18766, TRIUR3_15265, TRIUR3_11990, TRIUR3_21084, TRIUR3_31131, TRIUR3_18628, TRIUR3_09774, TRIUR3_27681,
EPlTURG00000000237, TRIUR3_05623, TRIUR3_31899, TRIUR3_25282, TRIUR3_01619, TRIUR3_14776, TRIUR3_27965, TRIUR3_08856, TRIUR3_35107, TRIUR3_22892, TRIUR3_15508, TRIUR3_26280, TRIUR3_11187, TRIUR3_20002, TRIUR3_22063, TRIUR3_03150, TRIUR3_14506, TRIUR3_26501, EPlTURG00000001241, TRIUR3_27606, TRIUR3_13231, TRIUR3_12610, TRIUR3_15766, TRIUR3_20779, TRIUR3_13566,
TRIUR3_25676, TRIUR3_15371, TRIUR3_32463, TRIUR3_21548, TRIUR3_08930, TRIUR3_15642, TRIUR3_35245, TRIUR3_03881, TRIUR3_29695, TRIUR3_21112, TRIUR3_25926, TRIUR3_17622, TRIUR3_11518, TRIUR3_09672, TRIUR3_33765, TRIUR3_06363, TRIUR3_02590, TRIUR3_25190, TRIUR3_24877, TRIUR3_07655, TRIUR3_04308, TRIUR3_31617, TRIUR3_14004, TRIUR3_06076, TRIUR3_17721,
TRIUR3_17945, TRIUR3_06687, TRIUR3_02886, TRIUR3_25817, TRIUR3_33642, TRIUR3_25373, TRIUR3_19891, TRIUR3_02888, TRIUR3_32035, TRIUR3_13875, TRIUR3_10400, TRIUR3_31925, TRIUR3_16418, TRIUR3_05604, TRIUR3_25887, TRIUR3_10384, TRIUR3_23041, TRIUR3_29497, TRIUR3_22258, TRIUR3_05454, TRIUR3_28715, TRIUR3_30348, TRIUR3_32986, TRIUR3_14421, TRIUR3_02488,
TRIUR3_10872, TRIUR3_15276, TRIUR3_30697, TRIUR3_29275, TRIUR3_01932, TRIUR3_30657, TRIUR3_10853, TRIUR3_19520, TRIUR3_26694, TRIUR3_34219, TRIUR3_29965, TRIUR3_07175, TRIUR3_17982, TRIUR3_17617, TRIUR3_24978, TRIUR3_32712, TRIUR3_13858, TRIUR3_01840, TRIUR3_16245, TRIUR3_13079, TRIUR3_35081, TRIUR3_05624, TRIUR3_00507, TRIUR3_19386, TRIUR3_08378,
TRIUR3_31844, TRIUR3_17568, TRIUR3_31326, TRIUR3_25051, TRIUR3_31833, TRIUR3_32340, TRIUR3_11038, TRIUR3_26296, TRIUR3_08960, TRIUR3_17724, TRIUR3_22191, TRIUR3_26588, TRIUR3_09315, TRIUR3_25912, TRIUR3_04905, TRIUR3_21143, TRIUR3_12749, TRIUR3_28018, EPlTURG00000000409, TRIUR3_10368, TRIUR3_05224, TRIUR3_20841, TRIUR3_03408, TRIUR3_16102, TRIUR3_24540,
TRIUR3_00380, TRIUR3_33680, TRIUR3_11179, TRIUR3_21964, TRIUR3_15134, TRIUR3_34276, TRIUR3_19542, TRIUR3_09380, TRIUR3_09696, TRIUR3_10822, TRIUR3_26871, TRIUR3_12528, TRIUR3_35371, TRIUR3_10834, TRIUR3_03899, TRIUR3_27170, TRIUR3_14564, TRIUR3_18318, TRIUR3_19465, TRIUR3_12705, TRIUR3_03779, TRIUR3_09685, TRIUR3_14658, TRIUR3_29385, TRIUR3_33505,
TRIUR3_33253, TRIUR3_29091, TRIUR3_22642, TRIUR3_01529, TRIUR3_27758, TRIUR3_30111, TRIUR3_08989, TRIUR3_14437, TRIUR3_05996, TRIUR3_06955, TRIUR3_22766, TRIUR3_16883, TRIUR3_24628, TRIUR3_21735, TRIUR3_06789, TRIUR3_19272, TRIUR3_32950, TRIUR3_11106, TRIUR3_10041, TRIUR3_18245, TRIUR3_04345, TRIUR3_02122, TRIUR3_00992, TRIUR3_14805, TRIUR3_24943,
TRIUR3_34527, TRIUR3_09328, TRIUR3_02083, TRIUR3_14106, TRIUR3_29071, TRIUR3_16962, TRIUR3_18192, TRIUR3_28580, TRIUR3_29901, TRIUR3_16359, TRIUR3_19771, TRIUR3_19894, TRIUR3_23255, TRIUR3_15650, TRIUR3_08668, TRIUR3_02438, TRIUR3_16687, TRIUR3_03140, TRIUR3_24218, TRIUR3_06806, TRIUR3_07476, TRIUR3_03283, TRIUR3_11997, TRIUR3_21868, TRIUR3_11940,
TRIUR3_22166, TRIUR3_25644, TRIUR3_06254, TRIUR3_10249, TRIUR3_08119, TRIUR3_18554, TRIUR3_15782, TRIUR3_16120, TRIUR3_13769, TRIUR3_26377, TRIUR3_00798, TRIUR3_09615, TRIUR3_21020, TRIUR3_23954, TRIUR3_32013, TRIUR3_01877, TRIUR3_18596, TRIUR3_34637, TRIUR3_22358, TRIUR3_18727, TRIUR3_03367, TRIUR3_12208, TRIUR3_04302, TRIUR3_29179, TRIUR3_12080,
TRIUR3_31106, TRIUR3_30544, TRIUR3_32845, TRIUR3_03609, TRIUR3_09528, TRIUR3_20974, TRIUR3_17734, TRIUR3_07299, TRIUR3_10951, TRIUR3_22675, TRIUR3_14222, TRIUR3_09204, TRIUR3_15043, TRIUR3_31652, TRIUR3_01458, TRIUR3_16211, TRIUR3_14691, TRIUR3_08849, TRIUR3_07845, TRIUR3_35163, TRIUR3_11588, TRIUR3_00649, TRIUR3_05369, TRIUR3_26981, TRIUR3_31350,
TRIUR3_31609, TRIUR3_32274, TRIUR3_16855, TRIUR3_22275, TRIUR3_27879, TRIUR3_10688, TRIUR3_32306, TRIUR3_07347, TRIUR3_33325, TRIUR3_04524, TRIUR3_17303, TRIUR3_32780, TRIUR3_33667, TRIUR3_13467, TRIUR3_23102, TRIUR3_00721, TRIUR3_14048, TRIUR3_33525, TRIUR3_19562, TRIUR3_04445, TRIUR3_31660, TRIUR3_10670, TRIUR3_18440, TRIUR3_33725, TRIUR3_09200,
TRIUR3_32353, TRIUR3_04348, TRIUR3_10833, TRIUR3_23945, TRIUR3_30879, TRIUR3_16598, TRIUR3_27401, TRIUR3_11360, TRIUR3_30966, TRIUR3_34546, TRIUR3_31873, TRIUR3_33847, TRIUR3_02595, TRIUR3_06167, TRIUR3_05035, TRIUR3_11921, TRIUR3_28509, TRIUR3_23130, TRIUR3_00096, TRIUR3_12517, TRIUR3_22134, TRIUR3_11306, TRIUR3_04680, TRIUR3_09095, TRIUR3_30618,
TRIUR3_30000, TRIUR3_12346, TRIUR3_05718, EPlTURG00000001965, TRIUR3_08873, TRIUR3_06553, TRIUR3_18516, TRIUR3_04753, TRIUR3_09335, TRIUR3_20759, TRIUR3_14261, TRIUR3_25843, TRIUR3_34797, TRIUR3_17089, TRIUR3_10824, TRIUR3_09729, TRIUR3_24403, TRIUR3_27621, TRIUR3_02196, TRIUR3_23842, TRIUR3_14268, TRIUR3_27787, TRIUR3_30901, TRIUR3_00657, TRIUR3_27501,
TRIUR3_18306, TRIUR3_03454, TRIUR3_00951, TRIUR3_02891, TRIUR3_26717, TRIUR3_18149, TRIUR3_05731, TRIUR3_27691, TRIUR3_16828, TRIUR3_01056, TRIUR3_27629, TRIUR3_33228, TRIUR3_17571, TRIUR3_06598, EPlTURG00000002481, TRIUR3_09836, TRIUR3_07276, TRIUR3_06128, TRIUR3_10883, TRIUR3_31366, TRIUR3_15430, TRIUR3_03018, TRIUR3_07426, TRIUR3_07233, TRIUR3_05766,
TRIUR3_00994, TRIUR3_31877, TRIUR3_35035, TRIUR3_33096, TRIUR3_28094, TRIUR3_02856, TRIUR3_21444, TRIUR3_22922, TRIUR3_16364, TRIUR3_19639, TRIUR3_28229, TRIUR3_02649, TRIUR3_19293, TRIUR3_05534, TRIUR3_14040, TRIUR3_02897, TRIUR3_10808, TRIUR3_12899, TRIUR3_12571, TRIUR3_18778, TRIUR3_33070, TRIUR3_14818, TRIUR3_24109, TRIUR3_30149, TRIUR3_30266,
TRIUR3_09363, TRIUR3_30778, TRIUR3_26442, TRIUR3_29674, TRIUR3_13139, TRIUR3_27210, TRIUR3_28750, TRIUR3_19697, TRIUR3_12706, TRIUR3_06055, TRIUR3_30073, TRIUR3_33720, TRIUR3_24381, TRIUR3_25466, TRIUR3_27051, TRIUR3_32704, TRIUR3_16936, TRIUR3_02048, EPlTURG00000001019, TRIUR3_21319, TRIUR3_22664, TRIUR3_02957, EPlTURG00000002197, TRIUR3_08351, TRIUR3_05103,
TRIUR3_25377, TRIUR3_29857, TRIUR3_27627, TRIUR3_04548, TRIUR3_20670, TRIUR3_18988, TRIUR3_24436, TRIUR3_10104, TRIUR3_03237, TRIUR3_09734, TRIUR3_34252, TRIUR3_21940, TRIUR3_24850, TRIUR3_09918, TRIUR3_11535, EPlTURG00000001373, TRIUR3_32717, TRIUR3_27075, TRIUR3_08733, TRIUR3_26177, TRIUR3_24290, TRIUR3_31455, TRIUR3_06926, TRIUR3_24559, TRIUR3_01078,
TRIUR3_23097, TRIUR3_09799, TRIUR3_24494, TRIUR3_07595, TRIUR3_19758, TRIUR3_19721, TRIUR3_18011, TRIUR3_34758, TRIUR3_16044, TRIUR3_16290, TRIUR3_26299, TRIUR3_05885, TRIUR3_14586, TRIUR3_16775, TRIUR3_01970, EPlTURG00000001684, TRIUR3_25563, TRIUR3_19391, TRIUR3_23060, TRIUR3_04284, TRIUR3_15315, TRIUR3_00438, TRIUR3_33183, TRIUR3_14457, TRIUR3_21809,
TRIUR3_16149, TRIUR3_08885, TRIUR3_16926, TRIUR3_02691, TRIUR3_22438, TRIUR3_28066, TRIUR3_06398, TRIUR3_11043, TRIUR3_16997, TRIUR3_15376, TRIUR3_25907, TRIUR3_25320, TRIUR3_19467, TRIUR3_17728, TRIUR3_21862, TRIUR3_22214, TRIUR3_20821, TRIUR3_32403, TRIUR3_17057, TRIUR3_23072, TRIUR3_33136, TRIUR3_02365, TRIUR3_30522, TRIUR3_16400, EPlTURG00000000343,
TRIUR3_21534, TRIUR3_14832, TRIUR3_09345, TRIUR3_14977, TRIUR3_25850, TRIUR3_23083, TRIUR3_12204, TRIUR3_19584, TRIUR3_30220, TRIUR3_13625, TRIUR3_01525, TRIUR3_04879, TRIUR3_05315, TRIUR3_16221, TRIUR3_34538, TRIUR3_03579, TRIUR3_32697, TRIUR3_24802, TRIUR3_28366, TRIUR3_13219, TRIUR3_28409, TRIUR3_06606, TRIUR3_07590, TRIUR3_28814, TRIUR3_16227,
TRIUR3_09730, TRIUR3_10551, TRIUR3_14713, TRIUR3_28855, TRIUR3_27572, TRIUR3_08759, TRIUR3_16362, TRIUR3_02130, TRIUR3_32129, TRIUR3_14974, TRIUR3_04894, TRIUR3_14451, TRIUR3_27369, TRIUR3_00987, TRIUR3_13433, TRIUR3_28906, TRIUR3_34191, TRIUR3_22109, TRIUR3_03326, TRIUR3_07827, TRIUR3_07587, TRIUR3_18683, TRIUR3_26807, TRIUR3_35003, TRIUR3_14475,
TRIUR3_27495, TRIUR3_35234, TRIUR3_07645, TRIUR3_29771, TRIUR3_31759, EPlTURG00000001952, TRIUR3_19100, TRIUR3_00927, TRIUR3_28812, TRIUR3_09616, TRIUR3_14766, TRIUR3_24217, EPlTURG00000002358, TRIUR3_05973, TRIUR3_28778, TRIUR3_34074, TRIUR3_16299, TRIUR3_26350, TRIUR3_17928, TRIUR3_00876, TRIUR3_35088, TRIUR3_25208, TRIUR3_19660, TRIUR3_14759, TRIUR3_29312,
TRIUR3_04876, TRIUR3_22330, TRIUR3_32329, EPlTURG00000000642, TRIUR3_03588, TRIUR3_21802, TRIUR3_20513, TRIUR3_09643, TRIUR3_26302, TRIUR3_31947, TRIUR3_10740, TRIUR3_25416, TRIUR3_10480, TRIUR3_24720, TRIUR3_26195, TRIUR3_11285, TRIUR3_00714, TRIUR3_12479, TRIUR3_16262, TRIUR3_18611, TRIUR3_29050, TRIUR3_18734, TRIUR3_26016, TRIUR3_30359, TRIUR3_06270,
TRIUR3_27911, TRIUR3_31467, TRIUR3_27684, TRIUR3_01844, TRIUR3_19818, TRIUR3_01807, TRIUR3_04521, TRIUR3_04331, TRIUR3_24974, TRIUR3_33807, TRIUR3_11638, TRIUR3_17190, TRIUR3_09865, TRIUR3_01253, TRIUR3_23427, TRIUR3_06175, TRIUR3_23001, TRIUR3_31985, TRIUR3_06083, TRIUR3_13258, TRIUR3_22583, TRIUR3_07470, TRIUR3_16096, TRIUR3_14541, TRIUR3_22540,
TRIUR3_21237, TRIUR3_28927, TRIUR3_27924, TRIUR3_13080, TRIUR3_30162, TRIUR3_05501, TRIUR3_12847, TRIUR3_30876, TRIUR3_30306, TRIUR3_21847, TRIUR3_25334, TRIUR3_35180, TRIUR3_10768, TRIUR3_03570, TRIUR3_10658, TRIUR3_18602, EPlTURG00000001147, TRIUR3_25648, TRIUR3_34932, TRIUR3_28485, TRIUR3_10409, TRIUR3_21614, TRIUR3_17917, TRIUR3_30649, TRIUR3_18464,
TRIUR3_24462, TRIUR3_27834, TRIUR3_16667, TRIUR3_30779, TRIUR3_06149, TRIUR3_29227, TRIUR3_33907, TRIUR3_14183, TRIUR3_00337, TRIUR3_29036, TRIUR3_07106, TRIUR3_16978, TRIUR3_23309, TRIUR3_01532, TRIUR3_04935, TRIUR3_09010, TRIUR3_09456, EPlTURG00000002472, TRIUR3_04090, TRIUR3_14063, TRIUR3_24451, TRIUR3_23704, TRIUR3_22242, TRIUR3_18037, TRIUR3_15451,
TRIUR3_29547, TRIUR3_34966, TRIUR3_03305, TRIUR3_14299, TRIUR3_01074, TRIUR3_04113, TRIUR3_11684, TRIUR3_04371, TRIUR3_31299, TRIUR3_07866, TRIUR3_05419, TRIUR3_29018, TRIUR3_05038, TRIUR3_09493, TRIUR3_01372, TRIUR3_31395, TRIUR3_35228, TRIUR3_22630, TRIUR3_19794, TRIUR3_01925, TRIUR3_19851, TRIUR3_11067, TRIUR3_11583, TRIUR3_13506, TRIUR3_01562,
TRIUR3_09324, TRIUR3_24520, TRIUR3_04459, TRIUR3_03131, TRIUR3_18718, TRIUR3_02119, TRIUR3_01254, TRIUR3_04859, TRIUR3_32515, EPlTURG00000001342, TRIUR3_23331, TRIUR3_10925, TRIUR3_06086, TRIUR3_06657, TRIUR3_07488, TRIUR3_06187, TRIUR3_29059, TRIUR3_11739, TRIUR3_26816, TRIUR3_18990, TRIUR3_00194, TRIUR3_08190, TRIUR3_25175, TRIUR3_18294, TRIUR3_24453,
TRIUR3_22607, TRIUR3_30016, TRIUR3_04824, TRIUR3_31862, TRIUR3_17711, TRIUR3_16129, TRIUR3_23658, TRIUR3_32954, TRIUR3_28290, TRIUR3_26114, TRIUR3_21164, TRIUR3_06490, TRIUR3_29535, TRIUR3_32248, TRIUR3_24307, TRIUR3_14989, TRIUR3_13392, TRIUR3_05391, TRIUR3_25549, TRIUR3_13027, TRIUR3_17292, TRIUR3_20959, TRIUR3_07072, TRIUR3_04102, TRIUR3_33778,
TRIUR3_14449, TRIUR3_03931, TRIUR3_06569, TRIUR3_03798, TRIUR3_25316, TRIUR3_29110, TRIUR3_27224, TRIUR3_22398, TRIUR3_26731, TRIUR3_04332, TRIUR3_18035, TRIUR3_16748, TRIUR3_20902, TRIUR3_07017, EPlTURG00000000549, TRIUR3_29033, TRIUR3_18187, TRIUR3_12779, TRIUR3_06720, TRIUR3_29768, TRIUR3_10260, TRIUR3_09255, TRIUR3_12708, TRIUR3_08390, TRIUR3_10745,
TRIUR3_20062, TRIUR3_33222, TRIUR3_34500, TRIUR3_02444, TRIUR3_17526, TRIUR3_17087, TRIUR3_28482, TRIUR3_25773, TRIUR3_28974, TRIUR3_25783, TRIUR3_21965, TRIUR3_31108, TRIUR3_14070, TRIUR3_23403, TRIUR3_29509, TRIUR3_30694, TRIUR3_23336, TRIUR3_03575, TRIUR3_16223, TRIUR3_18655, TRIUR3_03418, TRIUR3_32874, TRIUR3_10943, TRIUR3_32323, TRIUR3_31342,
TRIUR3_28466, TRIUR3_09268, TRIUR3_32633, TRIUR3_11723, TRIUR3_00311, TRIUR3_32982, TRIUR3_33636, TRIUR3_31510, TRIUR3_34262, TRIUR3_35408, TRIUR3_12197, TRIUR3_08952, TRIUR3_06233, TRIUR3_07196, TRIUR3_14091, TRIUR3_00265, TRIUR3_30608, TRIUR3_10604, TRIUR3_10937, TRIUR3_10696, TRIUR3_34722, TRIUR3_26757, TRIUR3_35069, TRIUR3_35045, TRIUR3_22795,
TRIUR3_23699, TRIUR3_28507, TRIUR3_19012, TRIUR3_12225, TRIUR3_23835, TRIUR3_10090, TRIUR3_29896, TRIUR3_21374, TRIUR3_28192, TRIUR3_02381, TRIUR3_32518, TRIUR3_17825, TRIUR3_19366, TRIUR3_33898, TRIUR3_29522, TRIUR3_00650, TRIUR3_26797, TRIUR3_13135, TRIUR3_22729, TRIUR3_21907, TRIUR3_20283, TRIUR3_11548, TRIUR3_02736, TRIUR3_02715, TRIUR3_33857,
TRIUR3_20010, TRIUR3_03371, TRIUR3_25127, TRIUR3_25813, TRIUR3_13962, TRIUR3_14446, TRIUR3_23573, TRIUR3_09414, TRIUR3_09613, TRIUR3_07356, TRIUR3_03500, TRIUR3_32295, TRIUR3_04143, TRIUR3_34715, TRIUR3_19882, TRIUR3_22433, TRIUR3_01305, TRIUR3_27675, TRIUR3_18019, TRIUR3_22301, TRIUR3_19289, TRIUR3_25540, TRIUR3_20548, TRIUR3_14105, TRIUR3_17710,
TRIUR3_12489, TRIUR3_08581, TRIUR3_17339, TRIUR3_24036, TRIUR3_27661, TRIUR3_01838, TRIUR3_20836, TRIUR3_22204, TRIUR3_35374, TRIUR3_18041, TRIUR3_10522, TRIUR3_09949, TRIUR3_23357, TRIUR3_22798, TRIUR3_23405, TRIUR3_19072, EPlTURG00000000902, TRIUR3_15201, TRIUR3_06121, EPlTURG00000000132, TRIUR3_32621, TRIUR3_02722, TRIUR3_32600, TRIUR3_29369, TRIUR3_19935,
TRIUR3_08269, TRIUR3_13090, TRIUR3_29874, TRIUR3_05854, EPlTURG00000000612, TRIUR3_09233, TRIUR3_08819, TRIUR3_33562, TRIUR3_09789, TRIUR3_26842, TRIUR3_27539, TRIUR3_24765, TRIUR3_26323, TRIUR3_06023, TRIUR3_35238, TRIUR3_28777, TRIUR3_14639, TRIUR3_01386, TRIUR3_30232, TRIUR3_25906, TRIUR3_14848, TRIUR3_06253, TRIUR3_08127, TRIUR3_23082, TRIUR3_13382,
TRIUR3_06648, TRIUR3_01280, TRIUR3_28876, TRIUR3_06303, EPlTURG00000001094, TRIUR3_26809, TRIUR3_30307, TRIUR3_30478, TRIUR3_07979, TRIUR3_00641, TRIUR3_17954, TRIUR3_16012, TRIUR3_01054, TRIUR3_28168, TRIUR3_04664, EPlTURG00000002271, TRIUR3_10138, TRIUR3_33712, TRIUR3_18179, TRIUR3_10774, TRIUR3_07309, TRIUR3_09184, TRIUR3_22094, TRIUR3_19056, TRIUR3_21365,
TRIUR3_21136, TRIUR3_33971, TRIUR3_13172, TRIUR3_31711, TRIUR3_21486, TRIUR3_31723, TRIUR3_10317, TRIUR3_35162, TRIUR3_22976, TRIUR3_29141, TRIUR3_33451, TRIUR3_28460, TRIUR3_34378, TRIUR3_18947, TRIUR3_28761, TRIUR3_13560, TRIUR3_20771, TRIUR3_23016, TRIUR3_19219, TRIUR3_18854, TRIUR3_12398, TRIUR3_01070, TRIUR3_01011, TRIUR3_28658, TRIUR3_33495,
TRIUR3_03240, TRIUR3_02166, TRIUR3_30953, TRIUR3_30753, TRIUR3_11302, TRIUR3_17084, TRIUR3_22407, TRIUR3_08258, TRIUR3_18977, TRIUR3_15483, TRIUR3_01067, TRIUR3_21213, TRIUR3_33782, TRIUR3_13771, TRIUR3_31347, TRIUR3_04318, TRIUR3_23780, TRIUR3_05868, EPlTURG00000000461, TRIUR3_26142, TRIUR3_29714, TRIUR3_09302, TRIUR3_20078, TRIUR3_19235, TRIUR3_19449,
TRIUR3_02741, TRIUR3_18204, TRIUR3_25834, TRIUR3_16355, TRIUR3_26777, TRIUR3_15866, TRIUR3_03463, TRIUR3_04679, TRIUR3_07754, TRIUR3_19795, TRIUR3_34270, TRIUR3_12239, TRIUR3_10947, TRIUR3_34739, TRIUR3_02268, TRIUR3_18184, TRIUR3_30175, TRIUR3_19824, TRIUR3_12845, TRIUR3_34850, TRIUR3_00532, TRIUR3_09108, TRIUR3_24509, TRIUR3_35110, TRIUR3_24886,
TRIUR3_13236, TRIUR3_35109, TRIUR3_21075, TRIUR3_03836, TRIUR3_02475, TRIUR3_25096, TRIUR3_33093, TRIUR3_17705, TRIUR3_10160, TRIUR3_06633, TRIUR3_29603, TRIUR3_12360, TRIUR3_02721, TRIUR3_06841, TRIUR3_10773, TRIUR3_17621, TRIUR3_06026, EPlTURG00000000417, TRIUR3_32470, TRIUR3_22329, TRIUR3_30573, TRIUR3_11923, TRIUR3_29999, TRIUR3_18250, TRIUR3_17973,
TRIUR3_31144, TRIUR3_31390, TRIUR3_02662, TRIUR3_01004, TRIUR3_25954, TRIUR3_27164, TRIUR3_08143, TRIUR3_06611, TRIUR3_12934, TRIUR3_30068, TRIUR3_03218, TRIUR3_00911, TRIUR3_32188, TRIUR3_21869, TRIUR3_29111, EPlTURG00000002018, EPlTURG00000001944, TRIUR3_11774, TRIUR3_30850, TRIUR3_35287, TRIUR3_05592, TRIUR3_16761, TRIUR3_28107, TRIUR3_07451, TRIUR3_08649,
TRIUR3_13850, TRIUR3_18242, TRIUR3_31682, TRIUR3_27542, TRIUR3_16946, EPlTURG00000001403, TRIUR3_29276, TRIUR3_07067, TRIUR3_02825, TRIUR3_35328, TRIUR3_24319, TRIUR3_09460, TRIUR3_30431, TRIUR3_02156, TRIUR3_09513, TRIUR3_31507, TRIUR3_11091, TRIUR3_03396, TRIUR3_26557, TRIUR3_22376, TRIUR3_16265, TRIUR3_11523, TRIUR3_32192, TRIUR3_11811, TRIUR3_30742,
TRIUR3_16749, TRIUR3_18812, TRIUR3_20353, TRIUR3_22978, TRIUR3_06057, TRIUR3_26463, EPlTURG00000001727, TRIUR3_12198, TRIUR3_21959, TRIUR3_23721, TRIUR3_09192, TRIUR3_20500, TRIUR3_07314, TRIUR3_03901, TRIUR3_19406, TRIUR3_33784, TRIUR3_31094, TRIUR3_14129, TRIUR3_29717, TRIUR3_34788, TRIUR3_34114, TRIUR3_11484, TRIUR3_13483, TRIUR3_27389, TRIUR3_06851,
TRIUR3_33966, TRIUR3_16429, TRIUR3_16831, TRIUR3_20114, TRIUR3_16465, TRIUR3_31322, TRIUR3_15111, TRIUR3_10793, TRIUR3_11139, TRIUR3_24242, TRIUR3_21061, TRIUR3_07977, TRIUR3_12303, TRIUR3_34927, TRIUR3_06247, TRIUR3_20536, TRIUR3_17720, TRIUR3_02799, TRIUR3_00943, TRIUR3_23688, TRIUR3_30480, TRIUR3_00468, TRIUR3_10334, TRIUR3_17244, TRIUR3_02153,
TRIUR3_31211, TRIUR3_08807, TRIUR3_23928, TRIUR3_18354, TRIUR3_25199, TRIUR3_15319, TRIUR3_33498, EPlTURG00000002167, TRIUR3_25126, TRIUR3_01863, TRIUR3_04874, TRIUR3_04733, TRIUR3_13542, TRIUR3_19129, TRIUR3_11863, EPlTURG00000000362, TRIUR3_28721, TRIUR3_28299, TRIUR3_07783, TRIUR3_28872, TRIUR3_25348, TRIUR3_10455, TRIUR3_23698, EPlTURG00000000783, TRIUR3_27779
